Organism: Sorghum bicolor
Source: MapMan bin assignment (PLAZA 5.0)

Genes assigned to this bin (2):
- LOC8085015 (nucleolin 2)
- LOC8067716 (nucleolin 2)

MapMan bin: Protein biosynthesis > ribosome biogenesis > rRNA biosynthesis > rRNA transcription > rDNA chromatin transcription factor (NCL)
Identifier: 17.1.1.1.1
Parent bin: Protein biosynthesis > ribosome biogenesis > rRNA biosynthesis > rRNA transcription
